Pathway: Fanconi anemia pathway - Baudoinia panamericana
KEGG pathway bcom03460
Organism: Baudoinia panamericana (Eukaryotes > Fungi > Ascomycetes > Dothideomycetes)
Projected from a reference pathway through KEGG orthologs, so not all of it need apply to this organism.
Only part of this genome's gene assignments is listed here.
Class: Genetic Information Processing > Replication and repair

Interactions and regulation (reference wiring, genes placed by orthology):
- BAUCODRAFT_40554 [TELO2] activates BAUCODRAFT_77061 [ATR].
- The complex of BAUCODRAFT_63664 [BLM] + BAUCODRAFT_54407 [NCE4] + BAUCODRAFT_60941 [TOP3] binds BAUCODRAFT_71964 [RFA1]/BAUCODRAFT_79701 [RFA2]/BAUCODRAFT_31981 [RPA3].
- BAUCODRAFT_91856 [FAN1] activates the complex of BAUCODRAFT_152270 [MLH1] + BAUCODRAFT_33929 [PMS2].

Genes:
- BAUCODRAFT_120942: hypothetical protein [K02350; EC 2.7.7.7]
- BAUCODRAFT_60941: hypothetical protein [K03165; EC 5.6.2.1]
- BAUCODRAFT_36277: hypothetical protein [K03509; EC 2.7.7.7]
- BAUCODRAFT_91554: hypothetical protein [K03510; EC 2.7.7.7]
- BAUCODRAFT_111160: hypothetical protein [K03511; EC 2.7.7.7]
- BAUCODRAFT_34584: hypothetical protein [K03515; EC 2.7.7.-]
- BAUCODRAFT_77061: hypothetical protein [K06640; EC 2.7.11.1]
- BAUCODRAFT_71964: hypothetical protein [K07466]
- BAUCODRAFT_152270: hypothetical protein [K08734]
- BAUCODRAFT_79701: hypothetical protein [K10739]
- BAUCODRAFT_31981: hypothetical protein [K10740]
- BAUCODRAFT_73572: hypothetical protein [K10848; EC 3.1.-.-]
- BAUCODRAFT_44173: hypothetical protein [K10849]
- BAUCODRAFT_33929: hypothetical protein [K10858]
- BAUCODRAFT_63664: hypothetical protein [K10901; EC 5.6.2.4]
- BAUCODRAFT_40554: hypothetical protein [K11137]
- BAUCODRAFT_72850: hypothetical protein [K11511]
- BAUCODRAFT_47071: hypothetical protein [K15078; EC 3.6.1.-]
- BAUCODRAFT_305390: hypothetical protein [K15361]
- BAUCODRAFT_91856: hypothetical protein [K15363; EC 3.1.21.-, 3.1.4.1]
- BAUCODRAFT_54407: hypothetical protein [K15364]
